# Glycine, serine and threonine metabolism - Prunus avium (sweet cherry)
KEGG pathway pavi00260
Organism: Prunus avium (sweet cherry) (Eukaryotes > Plants > Eudicots > Rose family)
Genes are placed on KEGG's reference pathway by orthology. The organism may not use every step.
Class: Metabolism > Amino acid metabolism

Threonine biosynthesis, aspartate => homoserine => threonine (module M00018, complete in this genome):
(1) L-Aspartate => 4-Phospho-L-aspartate. ATP + L-Aspartate <=> ADP + 4-Phospho-L-aspartate (R00480, EC 2.7.2.4). Catalysed by aspartate kinase: CARAB-AK-LYS (110764422), AK-LYS1 (110764886); bifunctional aspartokinase / homoserine dehydrogenase 1: 110757375, 110768145.
(2) 4-Phospho-L-aspartate => L-Aspartate 4-semialdehyde. L-Aspartate 4-semialdehyde + Orthophosphate + NADP+ <=> 4-Phospho-L-aspartate + NADPH + H+ (R02291, EC 1.2.1.11). Catalysed by aspartate-semialdehyde dehydrogenase: 110762758.
(3) L-Aspartate 4-semialdehyde <=> L-Homoserine. L-Homoserine + NAD+ <=> L-Aspartate 4-semialdehyde + NADH + H+ (R01773, EC 1.1.1.3). Catalysed by bifunctional aspartokinase / homoserine dehydrogenase 1: 110757375, 110768145. Alternatively: L-Homoserine + NADP+ <=> L-Aspartate 4-semialdehyde + NADPH + H+ (R01775, EC 1.1.1.3). Catalysed by bifunctional aspartokinase / homoserine dehydrogenase 1: 110757375, 110768145.
(4) L-Homoserine => O-Phospho-L-homoserine. ATP + L-Homoserine <=> ADP + O-Phospho-L-homoserine (R01771, EC 2.7.1.39). Catalysed by homoserine kinase: HSK (110754705).
(5) O-Phospho-L-homoserine => L-Threonine. O-Phospho-L-homoserine + H2O <=> L-Threonine + Orthophosphate (R01466, EC 4.2.3.1). Catalysed by threonine synthase: 110749211, 110759482.

Serine biosynthesis, glycerate-3P => serine (module M00020, complete in this genome):
(1) 3-Phospho-D-glycerate <=> 3-Phosphonooxypyruvate. 3-Phospho-D-glycerate + NAD+ <=> 3-Phosphonooxypyruvate + NADH + H+ (R01513, EC 1.1.1.95). Catalysed by D-3-phosphoglycerate dehydrogenase / 2-oxoglutarate reductase: 110758492, 110772801.
(2) 3-Phosphonooxypyruvate <=> O-Phospho-L-serine. O-Phospho-L-serine + 2-Oxoglutarate <=> 3-Phosphonooxypyruvate + L-Glutamate (R04173, EC 2.6.1.52). Catalysed by phosphoserine aminotransferase: 110747207, 110754756.
(3) O-Phospho-L-serine => L-Serine. O-Phospho-L-serine + H2O <=> L-Serine + Orthophosphate (R00582, EC 3.1.3.3). Catalysed by phosphoserine phosphatase: PSP (110753394).

Betaine biosynthesis, choline => betaine (module M00555, complete in this genome):
(1) Choline => Betaine aldehyde. Choline + Oxygen + 2 Reduced ferredoxin + 2 H+ <=> Betaine aldehyde + 2 H2O + 2 Oxidized ferredoxin (R07409, EC 1.14.15.7). Catalysed by choline monooxygenase: 110758439.
(2) Betaine aldehyde => Betaine. Betaine aldehyde + NAD+ + H2O <=> Betaine + NADH + 2 H+ (R02565, EC 1.2.1.8). Catalysed by betaine-aldehyde dehydrogenase: 110757256, 110766863, 110766864; aldehyde dehydrogenase family 7 member A1: ALDH7B4 (110749149). Alternatively: Betaine aldehyde + NADP+ + H2O <=> Betaine + NADPH + 2 H+ (R02566, EC 1.2.1.8). Catalysed by betaine-aldehyde dehydrogenase: 110757256, 110766863, 110766864; aldehyde dehydrogenase family 7 member A1: ALDH7B4.

Glycine cleavage system (module M00621, complete in this genome):
(1) Glycine + Lipoylprotein <=> [Protein]-S8-aminomethyldihydrolipoyllysine + CO2 (R03425, EC 1.4.4.2). Catalysed by glycine cleavage system P protein (glycine dehydrogenase): GLDP2 (110764593).
(2) [Protein]-S8-aminomethyldihydrolipoyllysine + Tetrahydrofolate <=> Dihydrolipoylprotein + 5,10-Methylenetetrahydrofolate + Ammonia (R04125, EC 2.1.2.10). Catalysed by glycine cleavage system T protein (aminomethyltransferase): 110763069.
(3) Dihydrolipoylprotein => Lipoylprotein. Dihydrolipoylprotein + NAD+ <=> Lipoylprotein + NADH + H+ (R03815, EC 1.8.1.4). Catalysed by dihydrolipoyl dehydrogenase: 110751855, 110759962, 110763925.
(4) From the substrate of step 2: Glycine + Tetrahydrofolate => Ammonia + 5,10-Methylenetetrahydrofolate. Glycine + Tetrahydrofolate + NAD+ <=> 5,10-Methylenetetrahydrofolate + Ammonia + CO2 + NADH + H+ (R01221, EC 1.4.1.27). Catalysed by glycine cleavage system P protein (glycine dehydrogenase): GLDP2; dihydrolipoyl dehydrogenase: 110751855, 110759962, 110763925; glycine cleavage system T protein (aminomethyltransferase): 110763069; glycine cleavage system H protein: 110768554, 110768801.

Betaine degradation, bacteria, betaine => pyruvate (module M00975, partly present):
(1) Betaine => N,N-Dimethylglycine. Reaction R13016. No gene is listed for this step.
(2) N,N-Dimethylglycine => Sarcosine. Reaction R01564 or R01565 or R13028. No gene is listed for this step.
(3) Sarcosine => Glycine. Sarcosine + H2O + Oxygen <=> Glycine + Formaldehyde + Hydrogen peroxide (R00610, EC 1.5.3.1). Catalysed by sarcosine oxidase / L-pipecolate oxidase: 110754847, 110761312, 110774527.
(4) Glycine <=> L-Serine. 5,10-Methylenetetrahydrofolate + Glycine + H2O <=> Tetrahydrofolate + L-Serine (R00945, EC 2.1.2.1). Catalysed by glycine hydroxymethyltransferase: SHM1 (110745136), 110745973, 110753141, 110753149, 110771015, 110772100, SHM4 (110774436).
(5) L-Serine => Pyruvate. L-Serine <=> Pyruvate + Ammonia (R00220, EC 4.3.1.19). Catalysed by threonine dehydratase: OMR1 (110754219), 110755269.

Further reactions:
- L-Threonine <=> Glycine. L-Threonine <=> Glycine + Acetaldehyde (R00751, EC 4.1.2.48). Catalysed by threonine aldolase: 110754354.
- Aminoacetone => Methylglyoxal. Aminoacetone + H2O + Oxygen <=> Methylglyoxal + Ammonia + Hydrogen peroxide (R02529, EC 1.4.3.21). Catalysed by primary-amine oxidase: 110745884, 110753666, 110755050, 110755051, AO1 (110755052), 110755818.
- Glycine <=> Glyoxylate. Glycine + 2-Oxoglutarate <=> Glyoxylate + L-Glutamate (R00372, EC 2.6.1.4, 2.6.1.44). Catalysed by alanine-glyoxylate transaminase / (R)-3-amino-2-methylpropionate-pyruvate transaminase: 110765776, 110768398; alanine-glyoxylate transaminase / serine-glyoxylate transaminase / serine-pyruvate transaminase: AGT (110761583); glutamate--glyoxylate aminotransferase: AOAT2 (110760503).
- Glycine <=> L-Allothreonine. L-Allothreonine <=> Glycine + Acetaldehyde (R06171, EC 4.1.2.48). Catalysed by threonine aldolase: 110754354.
- L-Threonine => 2-Oxobutanoate. L-Threonine <=> 2-Oxobutanoate + Ammonia (R00996, EC 4.3.1.19). Catalysed by threonine dehydratase: OMR1, 110755269.
- L-Serine <=> Hydroxypyruvate. L-Serine + Pyruvate <=> Hydroxypyruvate + L-Alanine (R00585, EC 2.6.1.51). Catalysed by alanine-glyoxylate transaminase / serine-glyoxylate transaminase / serine-pyruvate transaminase: AGT.
- L-Serine <=> Glycine. L-Serine + Glyoxylate <=> Hydroxypyruvate + Glycine (R00588, EC 2.6.1.45). Catalysed by alanine-glyoxylate transaminase / serine-glyoxylate transaminase / serine-pyruvate transaminase: AGT.
- L-Serine <=> D-Serine (R00589, EC 5.1.1.18). Catalysed by serine racemase: 110754200, SR (110758012), 110763563.
- L-Serine => L-Tryptophan. L-Serine + Indoleglycerol phosphate <=> L-Tryptophan + D-Glyceraldehyde 3-phosphate + H2O (R02722, EC 4.2.1.20). Catalysed by tryptophan synthase alpha chain: 110745637, TSA1 (110763488); tryptophan synthase beta chain: 110769205; tryptophan synthase beta chain: TSBTYPE2 (110748759), 110760072.
- D-Glycerate <=> Hydroxypyruvate. D-Glycerate + NAD+ <=> Hydroxypyruvate + NADH + H+ (R01388, EC 1.1.1.29, 1.1.1.81). Catalysed by glycerate dehydrogenase: 110753798, 110756830; glyoxylate/hydroxypyruvate reductase: 110745597, 110766518, 110766557.
- D-Glycerate <=> Hydroxypyruvate. D-Glycerate + NADP+ <=> Hydroxypyruvate + NADPH + H+ (R01392, EC 1.1.1.79, 1.1.1.81). Catalysed by glyoxylate/hydroxypyruvate reductase: 110745597, 110766518, 110766557.
- D-Glycerate => 3-Phospho-D-glycerate. ATP + D-Glycerate <=> ADP + 3-Phospho-D-glycerate (R01514, EC 2.7.1.31). Catalysed by D-glycerate 3-kinase: 110760091.
- 2-Phospho-D-glycerate <=> 3-Phospho-D-glycerate (R01518, EC 5.4.2.11, 5.4.2.12). Catalysed by 2,3-bisphosphoglycerate-dependent phosphoglycerate mutase: 110746168, 110754015; 2,3-bisphosphoglycerate-independent phosphoglycerate mutase: 110769388; 2,3-bisphosphoglycerate-dependent phosphoglycerate mutase: 110766117, 110766118.

Modules complete in this genome:
- Serine biosynthesis, glycerate-3P => serine (M00020)
- Threonine biosynthesis, aspartate => homoserine => threonine (M00018)
- Betaine biosynthesis, choline => betaine (M00555)
- Glycine cleavage system (M00621)
